Organism: Maribacter cobaltidurans B1, genome GCF_002269385.1 (Bacteroidota); 8 of 12 orthologous groups of one pathway present.

- ribA, GTP cyclohydrolase II (COG0807; EC 3.5.4.25): CJ263_RS00040 (WP_094995383.1, 383 aa)
- ArfB, 2-amino-5-formylamino-6-ribosylaminopyrimidin-4-one 5'-monophosphate deformylase (COG1402; EC 3.5.1.102): CJ263_RS14100 (WP_094997866.1, 254 aa)
- RibD1, Diaminohydroxyphosphoribosylaminopyrimidine deaminase (COG0117; EC 3.5.4.26): CJ263_RS18020 (WP_229702434.1, 366 aa)
- RibD2, 5-amino-6-(5-phosphoribosylamino)uracil reductase (COG1985; EC 1.1.1.193): CJ263_RS18020 (WP_229702434.1, 366 aa)
- RibB, 3,4-dihydroxy-2-butanone 4-phosphate synthase (COG0108; EC 4.1.99.12): CJ263_RS00040 (WP_094995383.1, 383 aa)
- RibE, 6,7-dimethyl-8-ribityllumazine synthase (COG0054; EC 2.5.1.78): CJ263_RS00890 (WP_094995538.1, 160 aa)
- RibC, Riboflavin synthase (COG0307; EC 2.5.1.9): CJ263_RS08660 (WP_094996901.1, 194 aa)
- RibF1, FAD synthase (COG0196; EC 2.7.7.2): CJ263_RS05785 (WP_094996390.1, 309 aa)
Not found in this genome: gch3 (COG2429), RibCA (COG1731), RifK (COG1339), RibL (COG0615)

Pathway or system: Riboflavin/FAD biosynthesis.
